7-cyano-7-deazaguanine biosynthesis in Niallia endozanthoxylica

Class: Purine metabolism. Proteins placed by automatic annotation (unreviewed entries).

Member: 6-carboxytetrahydropterin synthase (EC 4.1.2.50). Genes: queD (F4V44_07990, A0A5J5HTG2)
  7,8-dihydroneopterin 3'-triphosphate + H2O = 6-carboxy-5,6,7,8-tetrahydropterin + triphosphate + acetaldehyde + 2 H(+) [RHEA:27966]
Member: 7-carboxy-7-deazaguanine synthase (EC 4.3.99.3). Genes: queE (F4V44_07995, A0A5J5HV64)
  6-carboxy-5,6,7,8-tetrahydropterin + H(+) = 7-carboxy-7-carbaguanine + NH4(+) [RHEA:27974]
Member: 7-cyano-7-deazaguanine synthase (EC 6.3.4.20). Genes: queC (F4V44_07985, A0A5J5HTX2)
  7-carboxy-7-carbaguanine + NH4(+) + 2 ATP = 7-cyano-7-carbaguanine + 2 AMP + 2 diphosphate + 2 H(+) [RHEA:27982]
